trans-lycopene biosynthesis II (oxygenic phototrophs and green sulfur bacteria) in Chlorella ohadii
Subsystem of Chlorella Ohadii GEM (fayazsoleymani/c_ohadii_GEM), a genome-scale metabolic model of Chlorella ohadii. It holds 6 reactions and 6 genes.

reaction | equation | compartment | EC | gene rule | PMID
RXN-11356: 9,9'-di-cis-zeta-carotene desaturase | 9,9'-di-cis-zeta-carotene + ETR-Quinones -> 7,9,9'-cis-neurosporene + ETR-Quinols | cytoplasm | - | KAI7838111.1 or KAI7838112.1 | -
RXN-11357: 7,9,9'-cis-neurosporene desaturase | 7,9,9'-cis-neurosporene + ETR-Quinones -> prolycopene + ETR-Quinols | cytoplasm | - | KAI7838111.1 or KAI7838112.1 | -
RXN-8042: prolycopene isomerase | prolycopene -> all-trans-lycopene | cytoplasm | 5.2.1.13 | KAI7837008.1 or KAI7837615.1 | -
2.5.1.32-RXN: Geranylgeranyl-diphosphate:geranylgeranyl-diphosphate | 2 geranylgeranyl diphosphate -> prephytoene diphosphate + diphosphate | mitochondrion | - | KAI7840748.1 | -
RXNARA-8002: prephytoene diphosphate:geranylgeranyl-diphosphate | prephytoene diphosphate -> diphosphate + 15-cis-phytoene | mitochondrion | - | KAI7840748.1 | -
RXN-12243: 15-cis phytoene desaturase | PLASTOQUINONE + 15-cis-phytoene -> 15,9'-di-cis-phytofluene + Plastoquinols | chloroplast | - | KAI7845015.1 | -

Genes: KAI7837008.1, KAI7837615.1, KAI7838111.1, KAI7838112.1, KAI7840748.1, KAI7845015.1